mannitol biosynthesis

Organism: Zea mays Oh43
Source: MaizeGDB_E2P2_Oh43 E2P2 pathway table (computationally predicted pathway/genome database)

Identifier: PWY-3881
Pathway class: Alditol Biosynthesis
Evidence in the reference record: computational

Summary (from the reference record of this pathway):
Mannitol, a six carbon polyol, is the most widely distributed sugar alcohol in nature and has been reported in more than 100 species of vascular plants. Mannitol is known as a 'compatible solute' because its accumulation does not interfere with normal metabolism. High compatible solute concentrations prevent loss of water or balance salt accumulation; however protection may also occur at concentrations too low for significant osmotic effects. It has been suggested that sugar alcohols, because of their water-like hydroxyl groups, may mimic the structure of water and maintain an artificial sphere of hydration around macromolecules. They have also been postulated as scavengers of activated oxygen species preventing peroxidation of lipids and resulting cell damage. In plants, mannitol comprises a significant portion of the soluble carbohydrates in many species. Mannitol synthesis occurs simultaneously with either sucrose synthesis or with raffinose saccharide synthesis. To date no plants have been found that only produce mannitol. Mannitol is a major photosynthetic product and form of transportable carbohydrate comprising 10 to 60% of the soluble carbohydrates. Additionally, mannitol-producing plants exhibit a high degree of salt tolerance. In higher plants, mannitol biosynthesis occurs via the isomerization of fructose-6-phosphate to mannose-6-phosphate which is in turn converted to mannitol-1-phosphate by the NADPH-dependent mannose-6-phosphate reductase, M6PR. The final step of conversion of mannitol-1-phosphate to mannitol is irreversible. Interestingly, transgenic Arabidopsis plants overexpressing Apium graveolens M6PR were shown to produce mannitol but also a mannitol-derivative: 1-O-β-D-glucopyranosyl-D-mannitol (GPM), one of two constituents of the industrial sweetener isomalt. Incidentally, these transgenic plants were also shown to have increased salt-tolerance without any observed phenotypical defects.

Steps:
1. β-D-fructofuranose 6-phosphate <=> D-mannopyranose 6-phosphate (EC 5.3.1.8; MANNPISOM-RXN)
   enzyme: mannose-6-phosphate isomerase, encoded by Zm00039ab126600, Zm00039ab169270, Zm00039ab234690, Zm00039ab342160
2. D-mannopyranose 6-phosphate + NADPH + H+ => NADP+ + D-mannitol 1-phosphate (EC 1.1.1.224; MANNOSE-6-PHOSPHATE-6-REDUCTASE-RXN)
   enzyme: mannose-6-phosphate 6-reductase, encoded by Zm00039ab040360, Zm00039ab213390, Zm00039ab237180
3. H2O + D-mannitol 1-phosphate => phosphate + D-mannitol (EC 3.1.3.22; MANNITOL-1-PHOSPHATASE-RXN)
   enzyme: mannitol-1-phosphatase, encoded by Zm00039ab113650

Genes (8): Zm00039ab126600, Zm00039ab169270, Zm00039ab234690, Zm00039ab342160, Zm00039ab040360, Zm00039ab213390, Zm00039ab237180, Zm00039ab113650
